Organism: Tessaracoccus oleiagri. Proteins placed by automatic annotation (unreviewed entries).

Sub-pathway: FAD from FMN
Step 1 of 1: FAD synthase (EC 2.7.7.2); riboflavin kinase (EC 2.7.1.26). Genes: SAMN04488242_2230 (A0A1G9LQ35)
  FMN + ATP + H(+) = FAD + diphosphate [RHEA:17237]
  riboflavin + ATP = FMN + ADP + H(+) [RHEA:14357]

Pathway: FAD biosynthesis (cofactor biosynthesis) in Tessaracoccus oleiagri.
